L-methionine biosynthesis via de novo pathway in Pseudaminobacter salicylatoxidans

Class: Amino-acid biosynthesis. Proteins placed by automatic annotation (unreviewed entries).

Sub-pathway: L-homocysteine from O-succinyl-L-homoserine
Step 1 of 1. Genes: metZ (C7441_110160, A0A316C268)
  O-succinyl-L-homoserine + hydrogen sulfide = L-homocysteine + succinate [RHEA:27826]

Sub-pathway: L-homoserine from L-aspartate
Step 1 of 3: aspartate kinase (EC 2.7.2.4). Genes: C7441_1049 (A0A316CRC6)
  L-aspartate + ATP = 4-phospho-L-aspartate + ADP [RHEA:23776]
Step 2 of 3: aspartate-semialdehyde dehydrogenase (EC 1.2.1.11). Genes: asd (C7441_11316, A0A316BZ81)
  L-aspartate 4-semialdehyde + phosphate + NADP(+) = 4-phospho-L-aspartate + NADPH + H(+) [RHEA:24284]

Sub-pathway: L-methionine from L-homocysteine (MetH route)
Step 1 of 1: methionine synthase (EC 2.1.1.13). Genes: C7441_101326 (A0A316CBI1)
  (6S)-5-methyl-5,6,7,8-tetrahydrofolate + L-homocysteine = (6S)-5,6,7,8-tetrahydrofolate + L-methionine [RHEA:11172]

Sub-pathway: O-acetyl-L-homoserine from L-homoserine
Step 1 of 1: homoserine O-acetyltransferase (EC 2.3.1.31). Genes: metAA (C7441_10495, A0A316C5K9)
  L-homoserine + acetyl-CoA = O-acetyl-L-homoserine + CoA [RHEA:13701]

Not placed at a step:
Other members. Genes: C7441_102261 (A0A316C7S5)
